Type IVB secretion/DNA transfer system in Pantoea ananatis LMG 20103

Genome GCF_000025405.2 (Gammaproteobacteria); 1 of 7 orthologous groups present.

- DotG, Type IVB secretion/DNA transfer system protein DotG/IcmE, contains pentapeptide repeats (COG1357): PANA_RS14865 (WP_013026806.1, 306 aa), PANA_RS16775 (WP_014605062.1, 199 aa), PANA_RS21835 (WP_014605549.1, 141 aa)
Not found in this genome: DotC (COG6034), DotD (COG6035), DotE (COG6036), DotF (COG6037), DotH (COG6038), DotN (COG6039)
